MapMan bin: External stimuli response > symbiont > symbiosis signalling pathway > infection-specific kinase (RINRK)
Species: Eragrostis curvula
Database: MapMan bin assignment (PLAZA 5.0)
Identifier: 26.10.1.11
Parent bin: External stimuli response > symbiont > symbiosis signalling pathway

Genes assigned to this bin (2):
- EJB05_23997
- EJB05_42844
